EMBL GEMs Gallionella capsiferriformans ES 2: Cofactor and Prosthetic Group Biosynthesis
Organism: Gallionella capsiferriformans ES 2
118 reactions and 99 genes.
The model file names no subsystems; reactions are grouped by the subsystem or pathway that their identifiers have in BiGG, VMH, KEGG or MetaCyc, so a group may be only a fragment of its pathway.

1. 4-amino-4-deoxychorismate synthase, EC 2.6.1.85
   Chorismate + L-Glutamine -> 4-amino-4-deoxychorismate + L-Glutamate  (cytosol)
   Genes: WP_013292371.1 and WP_013294611.1

2. 4-aminobenzoate synthase, EC 4.1.3.38
   4-amino-4-deoxychorismate -> 4-Aminobenzoate + H+ + Pyruvate  (cytosol)
   Genes: WP_013292787.1 or WP_013292788.1

3. Dihydropteroate synthase, EC 2.5.1.15
   4-Aminobenzoate + 6-hydroxymethyl-dihydropterin pyrophosphate -> Dihydropteroate + Diphosphate  (cytosol)
   Genes: WP_013294179.1

4. Dihydrofolate synthase, EC 6.3.2.17
   ATP + Dihydropteroate + L-Glutamate -> ADP + 7,8-Dihydrofolate + H+ + Phosphate  (cytosol)
   Genes: WP_013292489.1

5. Dihydrofolate reductase, EC 1.5.1.3
   7,8-Dihydrofolate + H+ + NADPH <-> NADP+ + 5,6,7,8-Tetrahydrofolate  (cytosol)
   Genes: WP_013292405.1

6. 1-deoxy-D-xylulose 5-phosphate synthase, EC 2.2.1.7
   Glyceraldehyde 3-phosphate + H+ + Pyruvate -> CO2 + 1-deoxy-D-xylulose 5-phosphate  (cytosol)
   Genes: WP_013294196.1

7. 1-deoxy-D-xylulose reductoisomerase, EC 1.1.1.267
   1-deoxy-D-xylulose 5-phosphate + H+ + NADPH -> 2-C-methyl-D-erythritol 4-phosphate + NADP+  (cytosol)
   Genes: WP_013293736.1

8. 2-C-methyl-D-erythritol 4-phosphate cytidylyltransferase, EC 2.7.7.60
   2-C-methyl-D-erythritol 4-phosphate + CTP + H+ -> 4-(cytidine 5'-diphospho)-2-C-methyl-D-erythritol + Diphosphate  (cytosol)
   Genes: WP_013292592.1

9. 4-(cytidine 5'-diphospho)-2-C-methyl-D-erythritol kinase, EC 2.7.1.148
   4-(cytidine 5'-diphospho)-2-C-methyl-D-erythritol + ATP -> 2-phospho-4-(cytidine 5'-diphospho)-2-C-methyl-D-erythritol + ADP + H+  (cytosol)
   Genes: WP_013292463.1

10. 2-C-methyl-D-erythritol 2,4-cyclodiphosphate synthase, EC 4.6.1.12
   2-phospho-4-(cytidine 5'-diphospho)-2-C-methyl-D-erythritol -> 2-C-methyl-D-erythritol 2,4-cyclodiphosphate + CMP  (cytosol)
   Genes: WP_013292593.1

11. 2C-methyl-D-erythritol 2,4 cyclodiphosphate dehydratase
   2-C-methyl-D-erythritol 2,4-cyclodiphosphate + NADH -> 1-hydroxy-2-methyl-2-(E)-butenyl 4-diphosphate + H2O + NAD+  (cytosol)
   Genes: WP_013293359.1

12. 1-hydroxy-2-methyl-2-(E)-butenyl 4-diphosphate reductase (dmpp), EC 1.17.1.2
   H+ + 1-hydroxy-2-methyl-2-(E)-butenyl 4-diphosphate + NADH -> Dimethylallyl diphosphate + H2O + NAD+  (cytosol)
   Genes: WP_013293113.1 or WP_013293994.1

13. Dimethylallyltranstransferase, EC 2.5.1.1
   Dimethylallyl diphosphate + Isopentenyl diphosphate -> Geranyl diphosphate + Diphosphate  (cytosol)
   Genes: WP_041938480.1

14. Geranyltranstransferase, EC 2.5.1.10
   Geranyl diphosphate + Isopentenyl diphosphate -> Farnesyl diphosphate + Diphosphate  (cytosol)
   Genes: WP_013293683.1 or WP_041938480.1

15. Octaprenyl pyrophosphate synthase, EC 2.5.1.90
   Farnesyl diphosphate + 5 Isopentenyl diphosphate -> All-trans-Octaprenyl diphosphate + 5 Diphosphate  (cytosol)
   Genes: WP_013292354.1

16. 1,4-dihydroxy-2-naphthoate octaprenyltransferase
   1,4-Dihydroxy-2-naphthoate + All-trans-Octaprenyl diphosphate -> 2-Demethylmenaquinone 8 + CO2 + H+ + Diphosphate  (cytosol)
   Genes: WP_013294509.1

17. S-adenosylmethione:2-demethylmenaquinone methyltransferase
   2-Demethylmenaquinone 8 + S-Adenosyl-L-methionine -> S-Adenosyl-L-homocysteine + H+ + Menaquinone 8  (cytosol)
   Genes: WP_013294792.1

18. L-aspartate oxidase
   L-Aspartate + Menaquinone 8 -> H+ + Iminoaspartate + Menaquinol 8  (cytosol)
   Genes: WP_013293150.1

19. Quinolinate synthase, EC 2.5.1.72
   Dihydroxyacetone phosphate + Iminoaspartate -> 2 H2O + Phosphate + Quinolinate  (cytosol)
   Genes: WP_013294379.1

20. Nicotinate-nucleotide diphosphorylase (carboxylating), EC 2.4.2.19
   2 H+ + 5-Phospho-alpha-D-ribose 1-diphosphate + Quinolinate -> CO2 + Nicotinate D-ribonucleotide + Diphosphate  (cytosol)
   Genes: WP_013293754.1

21. 1,4-dihydroxy-2-naphthoate octaprenyltransferase, EC 2.5.1.74
   1,4-Dihydroxy-2-naphthoate + H+ + All-trans-Octaprenyl diphosphate -> 2-Demethylmenaquinol 8 + CO2 + Diphosphate  (cytosol)
   Genes: WP_013294509.1

22. S-adenosylmethione:2-demthylmenaquinole methyltransferase (menaquinone 8), EC 2.1.1.163
   2-Demethylmenaquinol 8 + S-Adenosyl-L-methionine -> S-Adenosyl-L-homocysteine + H+ + Menaquinol 8  (cytosol)
   Genes: WP_013294792.1

23. Hydroxybenzoate octaprenyltransferase, EC 2.5.1.39
   4-Hydroxybenzoate + All-trans-Octaprenyl diphosphate -> 3-Octaprenyl-4-hydroxybenzoate + Diphosphate  (cytosol)
   Genes: WP_013294569.1

24. Octaprenyl-hydroxybenzoate decarboxylase, EC 4.1.1.98
   3-Octaprenyl-4-hydroxybenzoate + H+ -> 2-Octaprenylphenol + CO2  (cytosol)
   Genes: WP_013294555.1

25. 2-Octaprenylphenol hydroxylase
   2-Octaprenylphenol + 0.5 O2 -> 2-Octaprenyl-6-hydroxyphenol  (cytosol)
   Genes: WP_013294801.1

26. Undecaprenyl diphosphate synthase, EC 2.5.1, 2.5.1.31, 2.5.1.
   Farnesyl diphosphate + 8 Isopentenyl diphosphate -> 8 Diphosphate + Undecaprenyl diphosphate  (cytosol)
   Genes: WP_013293738.1

27. 1-hydroxy-2-methyl-2-(E)-butenyl 4-diphosphate reductase (ipdp), EC 1.17.1.2
   H+ + 1-hydroxy-2-methyl-2-(E)-butenyl 4-diphosphate + NADH -> H2O + Isopentenyl diphosphate + NAD+  (cytosol)
   Genes: WP_013293113.1 or WP_013293994.1

28. Pyridoxine 5'-phosphate synthase
   1-deoxy-D-xylulose 5-phosphate + NAD+ + O-Phospho-4-hydroxy-L-threonine -> CO2 + H+ + 2 H2O + NADH + Pyridoxine 5'-phosphate + Phosphate  (cytosol)
   Genes: WP_013292135.1 and WP_013293162.1

29. Pyridoxine 5'-phosphate oxidase (anaerboic
   NAD+ + Pyridoxine 5'-phosphate -> H+ + NADH + Pyridoxal 5'-phosphate  (cytosol)

30. D-alanine transaminase
   D-Alanine + Pyridoxal 5'-phosphate -> Pyridoxamine 5'-phosphate + Pyruvate  (cytosol)
   Genes: WP_013294273.1

31. Pyridoxamine 5'-phosphate oxidase, EC 1.4.3.5
   H2O + O2 + Pyridoxamine 5'-phosphate -> Hydrogen peroxide + Ammonium + Pyridoxal 5'-phosphate  (cytosol)

32. Alanine transaminase
   L-Alanine + Pyridoxal 5'-phosphate -> Pyridoxamine 5'-phosphate + Pyruvate  (cytosol)
   Genes: WP_013294273.1

33. Pyridoxine 5'-phosphate oxidase, EC 1.4.3.5
   O2 + Pyridoxine 5'-phosphate -> Hydrogen peroxide + Pyridoxal 5'-phosphate  (cytosol)

34. Thiazole phosphate synthesis
   ATP + L-Cysteine + 1-deoxy-D-xylulose 5-phosphate + L-Tyrosine -> 4-Methyl-5-(2-phosphoethyl)-thiazole + L-Alanine + AMP + CO2 + H+ + H2O + Diphosphate + 4-Hydroxy-benzyl alcohol  (cytosol)
   Genes: WP_013292385.1 or WP_013293995.1 or WP_013294266.1

35. Thiamine-phosphate diphosphorylase, EC 2.5.1.3
   2-Methyl-4-amino-5-hydroxymethylpyrimidine diphosphate + 4-Methyl-5-(2-phosphoethyl)-thiazole + H+ -> Diphosphate + Thiamin monophosphate  (cytosol)
   Genes: WP_013292140.1

36. Thiamine-phosphate kinase, EC 2.7.4.16
   ATP + Thiamin monophosphate -> ADP + Thiamine diphosphate  (cytosol)
   Genes: WP_013294266.1

37. Thiamin pyrophosphatase, EC 3.6.1.15
   H2O + Thiamine diphosphate -> H+ + Phosphate + Thiamin monophosphate  (cytosol)
   Genes: WP_013294224.1

38. Thiazole phosphate synthesis
   ATP + Dehydroglycine + 1-deoxy-D-xylulose 5-phosphate + H+ + IscS with bound sulfur + NADPH -> 4-Methyl-5-(2-phosphoethyl)-thiazole + AMP + CO2 + 2 H2O + IscS sulfur acceptor protein + NADP+ + Diphosphate  (cytosol)

39. ISC Cysteine desulfuration
   L-Cysteine + IscS sulfur acceptor protein -> L-Alanine + IscS with bound sulfur  (cytosol)
   Genes: WP_013292627.1

40. ISC [2Fe-2S] regeneration
   [2Fe-1S] desulfurated iron-sulfur cluster + IscS with bound sulfur + IscU scaffold protein -> 4 H+ + IscS sulfur acceptor protein + IscU with bound [2Fe-2S] cluster  (cytosol)
   Genes: WP_013292627.1 and WP_013292628.1

41. ISC [2Fe-2S] Synthesis II
   FADH2 + 2 Fe2+ + 2 IscS with bound sulfur + IscU with bound [2Fe-2S] cluster -> FAD + 6 H+ + 2 IscS sulfur acceptor protein + IscU with two bound [2Fe-2S] clusters  (cytosol)
   Genes: WP_013292627.1 and WP_013292628.1 and WP_041938462.1

42. ISC [4Fe-4S] Reduction
   FADH2 + 2 H+ + IscU with two bound [2Fe-2S] clusters -> FAD + IscU with bound [4Fe-4S] cluster  (cytosol)
   Genes: WP_013292628.1

43. ISC [4Fe-4S] Transfer
   4 H+ + IscU with bound [4Fe-4S] cluster -> [4Fe-4S] iron-sulfur cluster + IscU scaffold protein  (cytosol)
   Genes: WP_013292628.1 and WP_013292629.1

44. Lipoate synthase
   [4Fe-4S] iron-sulfur cluster + 2 S-Adenosyl-L-methionine + H+ + NAD+ + Octanoate (protein bound) -> [2Fe-2S] iron-sulfur cluster + 2 5'-Deoxyadenosine + 2 Fe2+ + Lipoate (protein bound) + 2 L-Methionine + NADH  (cytosol)
   Genes: WP_013294020.1

45. Biotin synthase
   [2Fe-2S] iron-sulfur cluster + S-Adenosyl-L-methionine + Dethiobiotin -> [2Fe-1S] desulfurated iron-sulfur cluster + Biotin + 5'-Deoxyadenosine + H+ + L-Methionine  (cytosol)
   Genes: WP_013292232.1

46. Biotin synthase, EC 2.8.1.6
   Dethiobiotin + 2 Sulfur <-> Biotin + Hydrogen sulfide  (cytosol)

47. 5'-deoxyadenosine nuclosidase
   5'-Deoxyadenosine + H2O -> 5'-deoxyribose + Adenine  (cytosol)

48. Ferrochelatase, EC 4.99.1.1
   Fe2+ + Protoporphyrin -> 2 H+ + Protoheme  (cytosol)
   Genes: WP_013294097.1

49. Sirohydrochlorin ferrochelatase, EC 4.99.1.4
   Fe2+ + Sirohydrochlorin -> 3 H+ + Siroheme  (cytosol)
   Genes: WP_013293559.1

50. ISC [2Fe-2S] Transfer
   4 H+ + IscU with bound [2Fe-2S] cluster -> [2Fe-2S] iron-sulfur cluster + IscU scaffold protein  (cytosol)
   Genes: WP_013292628.1 and WP_013292629.1

51. Glutamyl-tRNA synthetase, EC 6.1.1.24
   ATP + L-Glutamate + TRNA (Glu) -> AMP + L-Glutamyl-tRNA(Glu) + Diphosphate  (cytosol)
   Genes: WP_013293569.1 or WP_013294177.1

52. Glutamyl-tRNA reductase, EC 1.2.1.70
   L-Glutamyl-tRNA(Glu) + H+ + NADPH -> L-Glutamate 1-semialdehyde + NADP+ + TRNA (Glu)  (cytosol)
   Genes: WP_013294459.1

53. Glutamate-1-semialdehyde aminotransferase, EC 5.4.3.8
   L-Glutamate 1-semialdehyde <-> 5-Amino-4-oxopentanoate  (cytosol)
   Genes: WP_013292141.1

54. Porphobilinogen synthase, EC 4.2.1.24
   2 5-Amino-4-oxopentanoate -> H+ + 2 H2O + Porphobilinogen  (cytosol)
   Genes: WP_041937924.1

55. Hydroxymethylbilane synthase, EC 4.3.1.8
   H2O + 4 Porphobilinogen -> Hydroxymethylbilane + 4 Ammonium  (cytosol)
   Genes: WP_013294430.1

56. Uroporphyrinogen-III synthase, EC 4.2.1.75
   Hydroxymethylbilane -> H2O + Uroporphyrinogen III  (cytosol)
   Genes: WP_013294429.1

57. Uroporphyrinogen methyltransferase, EC 2.1.1.107
   2 S-Adenosyl-L-methionine + Uroporphyrinogen III -> 2 S-Adenosyl-L-homocysteine + Dihydrosirohydrochlorin + H+  (cytosol)
   Genes: WP_013293559.1 or WP_013294428.1

58. Sirohydrochlorin dehydrogenase (NAD), EC 1.3.1.76
   Dihydrosirohydrochlorin + NAD+ -> H+ + NADH + Sirohydrochlorin  (cytosol)
   Genes: WP_013293559.1

59. Uroporphyrinogen decarboxylase (uroporphyrinogen III), EC 4.1.1.37
   4 H+ + Uroporphyrinogen III -> 4 CO2 + Coproporphyrinogen III  (cytosol)
   Genes: WP_013292164.1

60. Coproporphyrinogen oxidase (O2 required), EC 1.3.3.3
   Coproporphyrinogen III + 2 H+ + O2 -> 2 CO2 + 2 H2O + Protoporphyrinogen IX  (cytosol)
   Genes: WP_013294572.1

61. Protoporphyrinogen oxidase (aerobic), EC 1.3.3.4
   1.5 O2 + Protoporphyrinogen IX -> 3 H2O + Protoporphyrin  (cytosol)
   Genes: WP_013294457.1 or WP_013294803.1

62. Oxygen Independent coproporphyrinogen-III oxidase, EC 1.3.99.22
   2 S-Adenosyl-L-methionine + Coproporphyrinogen III -> 2 CO2 + 2 5'-Deoxyadenosine + 2 L-Methionine + Protoporphyrinogen IX  (cytosol)
   Genes: WP_013292382.1 or WP_041937930.1

63. O-Phospho-4-hydroxy-L-threonine:2-oxoglutarate aminotransferase, EC 2.6.1.52
   L-Glutamate + 2-Oxo-3-hydroxy-4-phosphobutanoate <-> 2-Oxoglutarate + O-Phospho-4-hydroxy-L-threonine  (cytosol)
   Genes: WP_013293105.1

64. 4-amino-2-methyl-5-phosphomethylpyrimidine synthetase
   5-amino-1-(5-phospho-D-ribosyl)imidazole + H2O + NAD+ -> 4-Amino-2-methyl-5-phosphomethylpyrimidine + 2 Formate + 3 H+ + NADH  (cytosol)
   Genes: WP_013294754.1

65. Phosphomethylpyrimidine kinase, EC 2.7.4.7
   4-Amino-2-methyl-5-phosphomethylpyrimidine + ATP -> 2-Methyl-4-amino-5-hydroxymethylpyrimidine diphosphate + ADP  (cytosol)
   Genes: WP_013292139.1 or WP_013292140.1

66. 2-Methyl-4-amino-5-hydroxymethylpyrimidine diphosphatase
   2-Methyl-4-amino-5-hydroxymethylpyrimidine diphosphate + H2O -> 4-Amino-2-methyl-5-phosphomethylpyrimidine + H+ + Phosphate  (cytosol)
   Genes: WP_013294224.1

67. Aspartate 1-decarboxylase, EC 4.1.1.15
   L-Aspartate + H+ -> Beta-Alanine + CO2  (cytosol)
   Genes: WP_013293009.1 or WP_013294083.1

68. Pantothenate synthase, EC 6.3.2.1
   Beta-Alanine + ATP + (R)-Pantoate -> AMP + H+ + (R)-Pantothenate + Diphosphate  (cytosol)
   Genes: WP_013294084.1

69. Pantothenate kinase, EC 2.7.1.33
   ATP + (R)-Pantothenate -> D-4'-Phosphopantothenate + ADP + H+  (cytosol)
   Genes: WP_013292574.1

70. Phosphopantothenate-cysteine ligase, EC 6.3.2.5
   D-4'-Phosphopantothenate + CTP + L-Cysteine -> N-((R)-4-Phosphopantothenoyl)-L-cysteine + CMP + H+ + Diphosphate  (cytosol)
   Genes: WP_013294228.1

71. Phosphopantothenoylcysteine decarboxylase, EC 4.1.1.36
   N-((R)-4-Phosphopantothenoyl)-L-cysteine + H+ -> CO2 + Pantetheine 4'-phosphate  (cytosol)
   Genes: WP_013294228.1

72. Pantetheine-phosphate adenylyltransferase, EC 2.7.7.3
   ATP + H+ + Pantetheine 4'-phosphate -> Dephospho-CoA + Diphosphate  (cytosol)
   Genes: WP_013292452.1

73. Dephospho-CoA kinase, EC 2.7.1.24
   ATP + Dephospho-CoA -> ADP + CoA + H+  (cytosol)
   Genes: WP_013292279.1

74. L-aspartate oxidase
   L-Aspartate + Ubiquinone-8 -> H+ + Iminoaspartate + Ubiquinol-8  (cytosol)
   Genes: WP_013293150.1

75. L-aspartate oxidase, EC 1.5.99
   L-Aspartate + Fumarate -> H+ + Iminoaspartate + Succinate  (cytosol)
   Genes: WP_013293150.1

76. L-aspartate oxidase, EC 1.4.3.16
   L-Aspartate + O2 -> H+ + Hydrogen peroxide + Iminoaspartate  (cytosol)
   Genes: WP_013293150.1

77. Biotin synthase (ala-L producing)
   L-Cysteine + Dethiobiotin -> L-Alanine + Biotin + 2 H+  (cytosol)
   Genes: WP_013292232.1

78. Biotin synthase, EC 2.8.1.6
   S-Adenosyl-L-methionine + Dethiobiotin + Sulfur -> Biotin + 5'-Deoxyadenosine + H+ + L-Methionine  (cytosol)
   Genes: WP_013292232.1

79. Chorismate pyruvate lyase, EC 4.1.3.40
   Chorismate -> 4-Hydroxybenzoate + Pyruvate  (cytosol)
   Genes: WP_013294568.1

80. 3,4-Dihydroxy-2-butanone-4-phosphate synthase, EC 4.1.99.12
   D-Ribulose 5-phosphate -> 3,4-dihydroxy-2-butanone 4-phosphate + Formate + H+  (cytosol)
   Genes: WP_013294269.1

81. Riboflavin synthase, EC 2.5.1.78
   4-(1-D-Ribitylamino)-5-aminouracil + 3,4-dihydroxy-2-butanone 4-phosphate -> 6,7-Dimethyl-8-(1-D-ribityl)lumazine + 2 H2O + Phosphate  (cytosol)
   Genes: WP_013294268.1 or (WP_013294268.1 and WP_013294270.1)

82. Riboflavin synthase, EC 2.5.1.9
   2 6,7-Dimethyl-8-(1-D-ribityl)lumazine -> 4-(1-D-Ribitylamino)-5-aminouracil + Riboflavin  (cytosol)
   Genes: WP_013294268.1 or WP_013294270.1 or (WP_013294268.1 and WP_013294270.1)

83. Flavin reductase, EC 1.5.1.41
   H+ + NADPH + Riboflavin -> NADP+ + Reduced riboflavin  (cytosol)
   Genes: WP_013294605.1

84. Flavin reductase (NAD), EC 1.5.1.41
   H+ + NADH + Riboflavin -> NAD+ + Reduced riboflavin  (cytosol)
   Genes: WP_013294605.1

85. Riboflavin kinase, EC 2.7.1.26
   ATP + Riboflavin -> ADP + FMN + H+  (cytosol)
   Genes: WP_013293991.1

86. FMN adenylyltransferase, EC 2.7.7.2
   ATP + FMN + H+ -> FAD + Diphosphate  (cytosol)
   Genes: WP_013293991.1

87. FMN reductase, EC 1.5.1.42
   FMN + H+ + NADH -> Reduced FMN + NAD+  (cytosol)
   Genes: WP_013293352.1 or WP_013294605.1

88. FMN reductase, EC 1.5.1.39
   FMN + H+ + NADPH -> Reduced FMN + NADP+  (cytosol)
   Genes: WP_013294605.1

89. 1,4-dihydroxy-2-napthoyl-CoA synthase
   H+ + O-Succinylbenzoyl-CoA -> 1,4-dihydroxy-2-napthoyl-CoA + H2O  (cytosol)

90. 1,4-dihydroxy-2-napthoyl-CoA thioesterase
   1,4-dihydroxy-2-napthoyl-CoA + H2O -> CoA + 1,4-Dihydroxy-2-naphthoate + H+  (cytosol)
   Genes: WP_013294505.1

91. Erythrose 4-phosphate dehydrogenase, EC 1.2.1.72
   D-Erythrose 4-phosphate + H2O + NAD+ <-> 4-Phospho-D-erythronate + 2 H+ + NADH  (cytosol)
   Genes: WP_013292017.1

92. Erythronate 4-phosphate (4per) dehydrogenase, EC 1.1.1.290
   4-Phospho-D-erythronate + NAD+ <-> H+ + NADH + 2-Oxo-3-hydroxy-4-phosphobutanoate  (cytosol)

93. FAD reductase, EC 1.5.1.45
   FAD + H+ + NADH -> FADH2 + NAD+  (cytosol)
   Genes: WP_013294605.1

94. Fe(III) reduction
   FADH2 + 2 Fe3+ -> FAD + 2 Fe2+ + 2 H+  (cytosol)
   Genes: WP_013294605.1

95. GDP diphosphokinase, EC 2.7.6.5
   ATP + GDP -> AMP + H+ + Guanosine 3',5'-bis(diphosphate)  (cytosol)
   Genes: WP_013292294.1 or WP_013292374.1

96. Guanosine-3',5'-bis(diphosphate) 3'-diphosphatase, EC 3.1.7.2
   H2O + Guanosine 3',5'-bis(diphosphate) -> GDP + Diphosphate  (cytosol)
   Genes: WP_013292374.1

97. Glutathione oxidoreductase, EC 1.8.1.7
   Oxidized glutathione + H+ + NADPH <-> 2 Reduced glutathione + NADP+  (cytosol)
   Genes: WP_013293867.1

98. GTP cyclohydrolase I, EC 3.5.4.16
   GTP + H2O -> 2-Amino-4-hydroxy-6-(erythro-1,2,3-trihydroxypropyl)dihydropteridine triphosphate + Formate + H+  (cytosol)
   Genes: WP_013293649.1 or WP_013294195.1

99. Dihydroneopterin triphosphate pyrophosphatase, EC 3.6.1.67
   2-Amino-4-hydroxy-6-(erythro-1,2,3-trihydroxypropyl)dihydropteridine triphosphate + H2O -> Dihydroneopterin monophosphate + H+ + Diphosphate  (cytosol)
   Genes: WP_013292255.1 or WP_013292276.1 or WP_013293392.1 or WP_013294112.1 or WP_013294232.1 or WP_013294380.1

100. Dihydroneopterin monophosphate dephosphorylase, EC 3.6.1.-
   Dihydroneopterin monophosphate + H2O -> Dihydroneopterin + Phosphate  (cytosol)
   Genes: WP_013292255.1 or WP_013293392.1 or WP_013294112.1 or WP_013294232.1 or WP_013294320.1

101. Dihydroneopterin aldolase reversible, EC 4.1.2.25
   Dihydroneopterin <-> 6-hydroxymethyl dihydropterin + Glycolaldehyde  (cytosol)
   Genes: WP_013292192.1

102. 6-hydroxymethyl-dihydropterin pyrophosphokinase, EC 2.7.6.3
   6-hydroxymethyl dihydropterin + ATP -> 6-hydroxymethyl-dihydropterin pyrophosphate + AMP + H+  (cytosol)
   Genes: WP_013294086.1

103. GTP cyclohydrolase II (25drapp), EC 3.5.4.25
   GTP + 3 H2O -> 2,5-Diamino-6-(ribosylamino)-4-(3H)-pyrimidinone 5'-phosphate + Formate + 2 H+ + Diphosphate  (cytosol)

104. Diaminohydroxyphosphoribosylaminopryrimidine deaminase (25drapp), EC 3.5.4.26
   2,5-Diamino-6-(ribosylamino)-4-(3H)-pyrimidinone 5'-phosphate + H+ + H2O -> 5-Amino-6-(5'-phosphoribosylamino)uracil + Ammonium  (cytosol)
   Genes: WP_013294271.1

105. 5-amino-6-(5-phosphoribosylamino)uracil reductase, EC 1.1.1.193
   5-Amino-6-(5'-phosphoribosylamino)uracil + H+ + NADPH -> 5-Amino-6-(5'-phosphoribitylamino)uracil + NADP+  (cytosol)
   Genes: WP_013294271.1

106. Pyrimidine phosphatase, EC 3.1.3.-
   5-Amino-6-(5'-phosphoribitylamino)uracil + H2O -> 4-(1-D-Ribitylamino)-5-aminouracil + Phosphate  (cytosol)

107. GTP diphosphokinase, EC 2.7.6.5
   ATP + GTP -> AMP + Guanosine 3'-diphosphate 5'-triphosphate + H+  (cytosol)
   Genes: WP_013292294.1

108. Guanosine 3'-diphosphate 5'-triphosphate 3'-diphosphatase, EC 3.1.7.2
   Guanosine 3'-diphosphate 5'-triphosphate + H2O -> GTP + Diphosphate  (cytosol)
   Genes: WP_013292374.1

109. Guanosine-5'-triphosphate,3'-diphosphate diphosphatase, EC 3.6.1.40
   Guanosine 3'-diphosphate 5'-triphosphate + H2O -> H+ + Phosphate + Guanosine 3',5'-bis(diphosphate)  (cytosol)
   Genes: WP_013294421.1

110. Hydroxymethylpyrimidine kinase (ATP), EC 2.7.1.49
   4-Amino-5-hydroxymethyl-2-methylpyrimidine + ATP -> 4-Amino-2-methyl-5-phosphomethylpyrimidine + ADP + H+  (cytosol)
   Genes: WP_013292139.1 or WP_013292140.1

111. Lipoyl(octanoyl) transferase
   H+ + Octanoyl-ACP (n-C8:0ACP) -> Acyl carrier protein + Octanoate (protein bound)  (cytosol)
   Genes: WP_013294019.1

112. 3-methyl-2-oxobutanoate hydroxymethyltransferase, EC 2.1.2.11
   3-Methyl-2-oxobutanoate + H2O + 5,10-Methylenetetrahydrofolate -> 2-Dehydropantoate + 5,6,7,8-Tetrahydrofolate  (cytosol)
   Genes: WP_013294085.1

113. 2-dehydropantoate 2-reductase, EC 1.1.1.169
   2-Dehydropantoate + H+ + NADPH -> NADP+ + (R)-Pantoate  (cytosol)

114. NAD diphosphatase, EC 3.6.1.9
   H2O + NAD+ -> AMP + 2 H+ + NMN  (cytosol)
   Genes: WP_013293166.1

115. Nicotinamide-nucleotide adenylyltransferase, EC 2.7.7.18
   ATP + H+ + NMN -> NAD+ + Diphosphate  (cytosol)
   Genes: WP_013294587.1

116. NAD kinase, EC 2.7.1.23
   ATP + NAD+ -> ADP + H+ + NADP+  (cytosol)
   Genes: WP_013294091.1

117. NAD synthase (nh3), EC 6.3.1.5
   ATP + Deamino-NAD+ + Ammonium -> AMP + H+ + NAD+ + Diphosphate  (cytosol)
   Genes: WP_013293225.1

118. Tyrosine lyase, EC 4.1.99.19
   S-Adenosyl-L-methionine + NADPH + L-Tyrosine -> P-Cresol + 5'-Deoxyadenosine + Dehydroglycine + H+ + L-Methionine + NADP+  (cytosol)
   Genes: WP_013292384.1